9541 (GEMsforTrophicLevels): Arginine and proline metabolism
Organism: Macaca fascicularis
96 reactions and 53 genes.

reaction | equation | compartment | EC | gene rule | PMID
HMR_3809 | citrulline + H+ + Pi <-> carbamoyl-phosphate + ornithine | mitochondria | 2.1.3.3 | OTC | 12788037, 893420
HMR_3807 | AKG + ornithine <-> glutamate + L-glutamate 5-semialdehyde | mitochondria | 2.6.1.13 | OAT or ENSMFAG00000055347 | 11465067, 3816496, 6819292
HMR_3806 | glutamate + 2 H+ + NADH <-> H2O + L-glutamate 5-semialdehyde + NAD+ | mitochondria | 1.5.1.12 | ALDH4A1 | 1286669, 2211729
HMR_3820 | 1-pyrroline-5-carboxylate + H+ + H2O <-> L-glutamate 5-semialdehyde | mitochondria | 1.5.1.12 | ALDH4A1 | 1286669, 2211729, 8621661
HMR_3895 | ATP + glutamate -> ADP + glutamyl-5-phosphate | mitochondria | 2.7.2.11 | ALDH18A1 | 10736367, 8761662
HMR_3897 | glutamyl-5-phosphate + H+ + NADPH -> L-glutamate 5-semialdehyde + NADP+ + Pi | mitochondria | 1.2.1.41 | ALDH18A1 | 10736367, 8761662
HMR_8416 | acetyl-CoA + glutamate -> CoA + H+ + N-acetyl-L-glutamate | mitochondria | - | NAGS | -
HMR_3816 | arginine + H2O -> ornithine + urea | cytosol | 3.5.3.1 | ARG2 or ARG1 | 12055339, 3583682, 743206, 9144563
HMR_4212 | H+ + ornithine -> CO2 + putrescine | cytosol | 4.1.1.17 | ENSMFAG00000030175 or ODC1 | 10623504, 15670771, 6853503, 8608396
HMR_4075 | putrescine + S-adenosylmethioninamine -> 5-methylthioadenosine + H+ + spermidine | cytosol | 2.5.1.16 | ENSMFAG00000033887 | 2730590, 3109311
HMR_4077 | S-adenosylmethioninamine + spermidine -> 5-methylthioadenosine + H+ + spermine | cytosol | 2.5.1.16, 2.5.1.22 | ENSMFAG00000033887 or SMS | 2730590, 3109311
HMR_6929 | CoA + H+ + N1-acetylspermine <-> acetyl-CoA + spermine | cytosol | 2.3.1.57 | SAT2 | 10978316
HMR_6938 | CoA + H+ + N1-acetylspermidine <-> acetyl-CoA + spermidine | cytosol | 2.3.1.57 | SAT2 | 10978316
HMR_6940 | CoA + H+ + N8-acetylspermidine <-> acetyl-CoA + spermidine | cytosol | - | - | -
HMR_6956 | CoA + H+ + N1,N12-diacetylspermine <-> acetyl-CoA + N1-acetylspermine | cytosol | - | - | -
HMR_6960 | CoA + H+ + N1,N8-diacetylspermidine <-> acetyl-CoA + N1-acetylspermidine | cytosol | - | - | -
HMR_8603 | acetyl-CoA + putrescine -> CoA + H+ + N-acetylputrescine | cytosol | 2.3.1.57 | SAT2 | -
HMR_8604 | H2O + N-acetylputrescine + O2 -> H+ + H2O2 + N4-acetylaminobutanal + NH3 | cytosol | 1.4.3.4 | AOC2 or MAOB or MAOA or AOC1 or AOC3 | -
HMR_8605 | H2O + N4-acetylaminobutanal + NAD+ -> 4-acetamidobutanoate + 2 H+ + NADH | cytosol | 1.2.1.3 | ALDH1B1 or ALDH3A2 or ALDH9A1 or ENSMFAG00000035623 or ALDH7A1 | -
HMR_6961 | H2O + N1-acetylspermidine + O2 -> acetamidopropanal + H2O2 + putrescine | cytosol | 1.5.3.13, 1.5.3.16 | SMOX or PAOX | 11454677, 9359869
HMR_8606 | H2O + O2 + putrescine -> 4-aminobutanal + H+ + H2O2 + NH3 | cytosol | 1.4.3.22 | AOC2 or AOC1 | -
HMR_6958 | H2O + N1-acetylspermine + O2 -> acetamidopropanal + H2O2 + spermidine | cytosol | 1.5.3.13, 1.5.3.16 | SMOX or PAOX | 11454677, 9359869
HMR_6941 | H2O + O2 + spermidine -> H+ + H2O2 + NH3 + spermidine monoaldehyde 1 | cytosol | 1.4.3.6, 1.4.3.21, 1.4.3.22 | AOC2 or AOC1 or AOC3 | 10047787, 7040832
HMR_6947 | H2O + O2 + spermidine monoaldehyde 1 -> H+ + H2O2 + NH3 + spermidine dialdehyde | cytosol | 1.4.3.6, 1.4.3.21, 1.4.3.22 | AOC2 or AOC1 or AOC3 | 7040832, 10047787
HMR_6953 | H2O + NAD+ + spermidine monoaldehyde 1 -> 2 H+ + NADH + putreanine | cytosol | 1.2.1.- | FAR2 or FAR1 or ALDH8A1 | 7040832, 10047787
HMR_6944 | H2O + O2 + spermidine -> H+ + H2O2 + NH3 + spermidine monoaldehyde 2 | cytosol | 1.4.3.6, 1.4.3.21, 1.4.3.22 | AOC2 or AOC1 or AOC3 | 7040832, 10047787
HMR_6950 | H2O + O2 + spermidine monoaldehyde 2 -> H+ + H2O2 + NH3 + spermidine dialdehyde | cytosol | 1.4.3.6, 1.4.3.21, 1.4.3.22 | AOC2 or AOC1 or AOC3 | 10047787, 7040832
HMR_6954 | H2O + NAD+ + spermidine monoaldehyde 2 -> 2 H+ + isoputreanine + NADH | cytosol | 1.2.1.- | FAR2 or FAR1 or ALDH8A1 | 7040832, 10047787
HMR_6931 | H2O + O2 + spermine -> H+ + H2O2 + NH3 + spermine monoaldehyde | cytosol | 1.4.3.6, 1.4.3.21, 1.4.3.22 | AOC2 or AOC1 or AOC3 | 7040832, 10047787
HMR_6934 | H2O + O2 + spermine monoaldehyde -> H+ + H2O2 + NH3 + spermine dialdehyde | cytosol | 1.4.3.6, 1.4.3.21, 1.4.3.22 | AOC2 or AOC1 or AOC3 | 10047787, 7040832
HMR_6973 | 2 H+ + NADH + spermic acid 1 <-> H2O + NAD+ + spermine monoaldehyde | cytosol | 1.2.1.- | FAR2 or FAR1 or ALDH8A1 | 10047787, 7040832
HMR_8425 | H2O + N-acetylornithine <-> acetate + ornithine | cytosol | 3.5.1.14 | ENSMFAG00000065828 | -
HMR_3832 | arginine + H2O -> citrulline + H+ + NH3 | cytosol | 3.5.3.6 | - | -
HMR_3956 | CO2 + H2O -> H+ + HCO3- | mitochondria | 4.2.1.1 | CA5B or CA5A | -
HMR_4073 | H+ + SAM -> CO2 + S-adenosylmethioninamine | cytosol | 4.1.1.50 | AMD1 | 1764068
HMR_4190 | arginine + H+ + NADPH + O2 <-> H2O + N-(omega)-hydroxyarginine + NADP+ | cytosol | 1.14.13.39 | NOS1 or NOS3 or NOS2 | 11125020, 7515853
HMR_3993 | 2 N-(omega)-hydroxyarginine + NADPH + 2 O2 -> 2 citrulline + H+ + 2 H2O + NADP+ + 2 NO | cytosol | 1.14.13.39 | NOS1 or NOS3 or NOS2 | -
HMR_4191 | arginine + H+ -> agmatine + CO2 | mitochondria | 4.1.1.19 | AZIN2 | 10800966, 14738999
HMR_4424 | agmatine + H2O -> putrescine + urea | mitochondria | 3.5.3.11 | AGMAT | 11804860, 14648699
L-Ornithine Carboxy-Lyase (Putrescine-Forming) | H+ + ornithine -> CO2 + putrescine | extracellular | 4.1.1.17 | ENSMFAG00000030175 or ODC1 | 10623504, 15670771, 6853503, 8608396
HMR_4423 | H2O + O2 + putrescine -> 4-aminobutanal + H+ + H2O2 + NH3 | extracellular | 1.4.3.10, 1.4.3.6 | AOC2 or AOC1 or AOC3 | 12072962, 15795708, 17006978, 6403048
HMR_4583 | creatine + H+ + SAH <-> guanidinoacetate + SAM | cytosol | 2.1.1.2 | GAMT | 11165387, 12969151, 13192118, 15465786, 8547310
HMR_6932 | H2O + O2 + spermine -> H+ + H2O2 + NH3 + spermine monoaldehyde | extracellular | 1.4.3.6, 1.4.3.21, 1.4.3.22 | AOC2 or AOC1 or AOC3 | 7040832, 10047787
HMR_6935 | H2O + O2 + spermine monoaldehyde -> H+ + H2O2 + NH3 + spermine dialdehyde | extracellular | 1.4.3.6, 1.4.3.21, 1.4.3.22 | AOC2 or AOC1 or AOC3 | 10047787, 7040832
HMR_6942 | H2O + O2 + spermidine -> H+ + H2O2 + NH3 + spermidine monoaldehyde 1 | extracellular | 1.4.3.6, 1.4.3.21, 1.4.3.22 | AOC2 or AOC1 or AOC3 | 10047787, 7040832
HMR_6948 | H2O + O2 + spermidine monoaldehyde 1 -> H+ + H2O2 + NH3 + spermidine dialdehyde | extracellular | 1.4.3.6, 1.4.3.21, 1.4.3.22 | AOC2 or AOC1 or AOC3 | 7040832, 10047787
HMR_6945 | H2O + O2 + spermidine -> H+ + H2O2 + NH3 + spermidine monoaldehyde 2 | extracellular | 1.4.3.6, 1.4.3.21, 1.4.3.22 | AOC2 or AOC1 or AOC3 | 7040832, 10047787
HMR_6951 | H2O + O2 + spermidine monoaldehyde 2 -> H+ + H2O2 + NH3 + spermidine dialdehyde | extracellular | 1.4.3.6, 1.4.3.21, 1.4.3.22 | AOC2 or AOC1 or AOC3 | 10047787, 7040832
HMR_6955 | 1-pyrroline + H2O <-> 4-aminobutanal | mitochondria | 2.6.1.82 | - | 7040832, 10047787
HMR_4605 | 4-aminobutanal + H2O + NADP+ -> 4-aminobutyrate + 2 H+ + NADPH | mitochondria | 1.2.1.3 | ALDH1B1 or ALDH3A2 or ALDH9A1 or ENSMFAG00000035623 or ALDH7A1 | 10467734, 11790142, 4817964, 8155713, 8645224, 8786138
HMR_6957 | CoA + H+ + N1,N12-diacetylspermine <-> acetyl-CoA + N1-acetylspermine | peroxisome | - | - | -
HMR_6930 | CoA + H+ + N1-acetylspermine <-> acetyl-CoA + spermine | peroxisome | 2.3.1.57 | SAT2 | 10978316
HMR_6939 | CoA + H+ + N1-acetylspermidine <-> acetyl-CoA + spermidine | peroxisome | 2.3.1.57 | SAT2 | 10978316
HMR_6943 | H2O + O2 + spermidine -> H+ + H2O2 + NH3 + spermidine monoaldehyde 1 | peroxisome | 1.4.3.6, 1.4.3.21, 1.4.3.22 | AOC2 or AOC1 or AOC3 | 10047787, 7040832
HMR_6949 | H2O + O2 + spermidine monoaldehyde 1 -> H+ + H2O2 + NH3 + spermidine dialdehyde | peroxisome | 1.4.3.6, 1.4.3.21, 1.4.3.22 | AOC2 or AOC1 or AOC3 | 7040832, 10047787
HMR_6946 | H2O + O2 + spermidine -> H+ + H2O2 + NH3 + spermidine monoaldehyde 2 | peroxisome | 1.4.3.6, 1.4.3.21, 1.4.3.22 | AOC2 or AOC1 or AOC3 | 7040832, 10047787
HMR_6952 | H2O + O2 + spermidine monoaldehyde 2 -> H+ + H2O2 + NH3 + spermidine dialdehyde | peroxisome | 1.4.3.6, 1.4.3.21, 1.4.3.22 | AOC2 or AOC1 or AOC3 | 10047787, 7040832
HMR_6933 | H2O + O2 + spermine -> H+ + H2O2 + NH3 + spermine monoaldehyde | peroxisome | 1.4.3.6, 1.4.3.21, 1.4.3.22 | AOC2 or AOC1 or AOC3 | 7040832, 10047787
HMR_6936 | H2O + O2 + spermine monoaldehyde -> H+ + H2O2 + NH3 + spermine dialdehyde | peroxisome | 1.4.3.6, 1.4.3.21, 1.4.3.22 | AOC2 or AOC1 or AOC3 | 10047787, 7040832
HMR_6959 | H2O + N1-acetylspermine + O2 -> acetamidopropanal + H2O2 + spermidine | peroxisome | 1.5.3.13, 1.5.3.16 | SMOX or PAOX | 11454677, 9359869
HMR_6963 | H2O + N1,N12-diacetylspermine + O2 -> acetamidopropanal + H2O2 + N1-acetylspermidine | cytosol | 1.5.3.13, 1.5.3.16 | SMOX or PAOX | 11454677, 9359869
HMR_6964 | H2O + N1,N12-diacetylspermine + O2 -> acetamidopropanal + H2O2 + N1-acetylspermidine | peroxisome | 1.5.3.13, 1.5.3.16 | SMOX or PAOX | 11454677, 9359869
HMR_6962 | H2O + N1-acetylspermidine + O2 -> acetamidopropanal + H2O2 + putrescine | peroxisome | 1.5.3.13, 1.5.3.16 | SMOX or PAOX | 11454677, 9359869
HMR_8426 | arginine + H2O -> ornithine + urea | mitochondria | 3.5.3.1 | ARG2 or ARG1 | -
HMR_8427 | ADP + creatine-phosphate + H+ <-> ATP + creatine | mitochondria | 2.7.3.2 | CKMT2 or LOC101864785 | -
HMR_8431 | creatine-phosphate -> creatinine + Pi | cytosol | - | - | -
HMR_8432 | FAD + sarcosine + THF -> 5,10-methylene-THF + FADH2 + glycine | mitochondria | 1.5.8.3 | SARDH | -
HMR_8608 | D-proline + O2 -> 1-pyrroline-2-carboxylate + H+ + H2O2 | cytosol | 1.4.3.3 | DAO | -
2, 3-Diketo-5-Methylthio-1-Phosphopentane Degradation Reaction | 2,3-diketo-5-methylthiopentyl-1-phosphate + H2O + O2 -> 4-methylthio-2-oxobutanoic acid + formate + 2 H+ + Pi | cytosol | - | - | 2543672
HMR_8607 | 4-methylthio-2-oxobutanoic acid + glutamine + 2 H+ -> glutamate + methionine | cytosol | - | - | -
D-Proline Oxidase, Perixosomal | O2 + D-proline -> H+ + H2O2 + 1-pyrroline-2-carboxylate | peroxisome | 1.4.3.3 | DAO | 16141519
N4-Acetylaminobutanal:NAD+ Oxidoreductase, Mitochondrial | H2O + NAD+ + N4-acetylaminobutanal -> 2 H+ + NADH + 4-acetamidobutanoate | mitochondria | 1.5.1.12 | ALDH1B1 or ALDH4A1 | -
L-Proline, 2-Oxoglutarate:Oxygen Oxidoreductase (4-Hydroxylating), Endoplasmatic Reticulum | O2 + AKG + proline -> CO2 + succinate + trans-4-hydroxy-L-proline | endoplasmic reticulum | 1.14.11.2 | P4HA1 | 12714038, 2543975, 3034602
L-Arginine, NADPH:Oxygen Oxidoreductase (Nitric-Oxide-Forming) | arginine + 2 NADPH + 2 O2 -> citrulline + 2 H2O + 2 NADP+ + NO | cytosol | 1.14.13.39 | NOS1 or NOS3 or NOS2 | 11125020, 7515853
L-Erythro-4-Hydroxyglutamate:2-Oxoglutarate Aminotransferase | AKG + L-erythro-4-hydroxyglutamate -> glutamate + 4-hydroxy-2-oxoglutarate | cytosol | 2.6.1.1 | GOT1 | 13948827
HMR_3819 | 1-pyrroline-5-carboxylate + H+ + H2O <-> L-glutamate 5-semialdehyde | cytosol | 1.5.1.12 | ALDH4A1 | -
HMR_3833 | 1-pyrroline-5-carboxylate + 2 H+ + NADPH -> NADP+ + proline | cytosol | 1.5.1.2 | PYCR3 or PYCR2 or LOC102144954 or PYCR1 | 12514185, 2722838, 3768405, 6250440
HMR_4776 | AKG + O2 + proline -> CO2 + succinate + trans-4-hydroxy-L-proline | cytosol | 1.14.11.2 | P4HA1 | -
HMR_4778 | NAD+ + trans-4-hydroxy-L-proline -> 2 H+ + L-1-pyrroline-3-hydroxy-5-carboxylate + NADH | cytosol | 1.5.1.2 | PYCR3 or PYCR2 or LOC102144954 or PYCR1 | 12514185, 3768405, 6250440, 675382
HMR_4780 | NADP+ + trans-4-hydroxy-L-proline -> 2 H+ + L-1-pyrroline-3-hydroxy-5-carboxylate + NADPH | cytosol | 1.5.1.2 | PYCR3 or PYCR2 or LOC102144954 or PYCR1 | 12514185, 3768405, 6250440, 675382
HMR_8610 | FAD + proline -> 1-pyrroline-5-carboxylate + FADH2 + H+ | cytosol | 1.5.99.8 | PRODH2 | -
HMR_3835 | 1-pyrroline-5-carboxylate + 2 H+ + NADH -> NAD+ + proline | cytosol | 1.5.1.2 | PYCR3 or PYCR2 or LOC102144954 or PYCR1 | 12376638, 12514185, 16730026, 3768405, 6250440, 9003320
HMR_3837 | 1-pyrroline-5-carboxylate + 2 H+ + NADH -> NAD+ + proline | mitochondria | 1.5.1.2 | PYCR3 or PYCR2 or LOC102144954 or PYCR1 | -
HMR_3838 | 1-pyrroline-5-carboxylate + H+ + ubiquinol <-> proline + ubiquinone | mitochondria | 1.5.99.8 | ENSMFAG00000036801 or PRODH2 or PRODH | 18506409
L-Proline, 2-Oxoglutarate:Oxygen Oxidoreductase (4-Hydroxylating) | AKG + O2 + proline -> CO2 + succinate + trans-4-hydroxy-L-proline | mitochondria | 1.14.11.2 | P4HA1 | -
HMR_4779 | NAD+ + trans-4-hydroxy-L-proline -> 2 H+ + L-1-pyrroline-3-hydroxy-5-carboxylate + NADH | mitochondria | 1.5.1.2 | PYCR3 or PYCR2 or LOC102144954 or PYCR1 | 12514185, 3768405, 6250440, 675382
HMR_4784 | 2 H2O + L-1-pyrroline-3-hydroxy-5-carboxylate + NAD+ -> H+ + L-erythro-4-hydroxyglutamate + NADH | mitochondria | 1.5.1.12 | ALDH4A1 | 1286669, 15535970, 2211729
HMR_4786 | AKG + L-erythro-4-hydroxyglutamate -> 4-hydroxy-2-oxoglutarate + glutamate | mitochondria | 2.6.1.1, 2.6.1.23 | GOT2 or GOT1 | -
HMR_4787 | 4-hydroxy-2-oxoglutarate -> glyoxalate + pyruvate | mitochondria | 4.1.3.16 | ENSMFAG00000061572 | -
HMR_8097 | 2 H+ + L-erythro-4-hydroxyglutamate + NADH <-> H2O + L-4-hydroxyglutamate semialdehyde + NAD+ | mitochondria | 1.5.1.12 | ALDH4A1 | -
HMR_8096 | H+ + H2O + L-1-pyrroline-3-hydroxy-5-carboxylate <-> L-4-hydroxyglutamate semialdehyde | mitochondria | 1.5.1.12 | ALDH4A1 | -
HMR_8098 | L-erythro-4-hydroxyglutamate + OAA -> 4-hydroxy-2-oxoglutarate + aspartate | mitochondria | 2.6.1.21 | GOT2 | -
HMR_4785 | 2 H2O + L-1-pyrroline-3-hydroxy-5-carboxylate + NADP+ -> H+ + L-erythro-4-hydroxyglutamate + NADPH | mitochondria | 1.5.1.12 | ALDH4A1 | 1286669, 2211729
HMR_4781 | NADP+ + trans-4-hydroxy-L-proline -> 2 H+ + L-1-pyrroline-3-hydroxy-5-carboxylate + NADPH | mitochondria | 1.5.1.2 | PYCR3 or PYCR2 or LOC102144954 or PYCR1 | 12514185, 3768405, 6250440, 675382
HMR_8611 | FAD + proline -> 1-pyrroline-5-carboxylate + FADH2 + H+ | mitochondria | 1.5.99.8 | ENSMFAG00000036801 or PRODH2 or PRODH | -
HMR_8609 | 1-pyrroline-5-carboxylate + 2 H+ + NADPH -> NADP+ + proline | mitochondria | 1.5.1.2 | PYCR3 or PYCR2 or LOC102144954 or PYCR1 | -

Genes: ALDH4A1, OAT, ENSMFAG00000055347, OTC, ARG2, ARG1, PYCR3, PYCR2, LOC102144954, PYCR1, ENSMFAG00000036801, PRODH2, PRODH, ALDH18A1, CA5B, CA5A, NOS1, NOS3, NOS2, AMD1, ENSMFAG00000033887, SMS, AZIN2, ENSMFAG00000030175, ODC1, AOC2, AOC1, AOC3, AGMAT, GAMT, ALDH1B1, ALDH3A2, ALDH9A1, ENSMFAG00000035623, ALDH7A1, P4HA1, GOT2, GOT1, ENSMFAG00000061572, SAT2, FAR2, FAR1, ALDH8A1, SMOX, PAOX, NAGS, ENSMFAG00000065828, CKMT2, LOC101864785, SARDH, MAOB, MAOA, DAO